Fatty acid synthesis in Actinomadura mexicana DSM 44485
Subsystem of EMBL GEMs Actinomadura mexicana DSM 44485, a genome-scale metabolic model of Actinomadura mexicana DSM 44485. It holds 3 reactions and 2 genes.
The model file names no subsystems; reactions are grouped by the subsystem or pathway that their identifiers have in BiGG, VMH, KEGG or MetaCyc, so a group may be only a fragment of its pathway.

reaction | equation | compartment | EC | gene rule | PMID
KAS13: B-ketoacyl synthetase (octadecanoate) | Acetyl-CoA + 23 H+ + 8 Malonyl-CoA + 16 NADPH -> 8 CO2 + 9 CoA + 7 H2O + 16 NADP+ + Octadecanoate (n-C18:0) | cytosol | 2.3.1.41 | WP_089310402.1 and WP_089313792.1 | -
KAS17: B-ketoacyl synthetase (n-C18:1) | Acetyl-CoA + 22 H+ + 8 Malonyl-CoA + 15 NADPH -> 8 CO2 + 9 CoA + 7 H2O + 15 NADP+ + Octadecenoate (n-C18:1) | cytosol | - | WP_089310402.1 and WP_089313792.1 | -
KAS7: B-ketoacyl synthetase (n-C16:1) | Acetyl-CoA + 19 H+ + 7 Malonyl-CoA + 13 NADPH -> 7 CO2 + 8 CoA + 6 H2O + Hexadecenoate (n-C16:1) + 13 NADP+ | cytosol | - | WP_089310402.1 and WP_089313792.1 | -